Organism: Thermosulfidibacter takaii ABI70S6. Proteins placed by automatic annotation (unreviewed entries).

Sub-pathway: S-methyl-5-thio-alpha-D-ribose 1-phosphate from S-methyl-5'-thioadenosine (phosphorylase route)
Step 1 of 1: S-methyl-5'-thioadenosine phosphorylase (EC 2.4.2.28). Genes: mtaP (TST_1107, A0A0S3QU89)
  S-methyl-5'-thioadenosine + phosphate = 5-(methylsulfanyl)-alpha-D-ribose 1-phosphate + adenine [RHEA:11852]

Sub-pathway: L-methionine from S-methyl-5-thio-alpha-D-ribose 1-phosphate
Step 1 of 6: S-methyl-5-thioribose-1-phosphate isomerase (EC 5.3.1.23). Genes: mtnA (TST_0478, A0A0S3QSI4)
  5-(methylsulfanyl)-alpha-D-ribose 1-phosphate = 5-(methylsulfanyl)-D-ribulose 1-phosphate [RHEA:19989]

Pathway: L-methionine biosynthesis via salvage pathway (amino-acid biosynthesis) in Thermosulfidibacter takaii ABI70S6.
